A KEGG organism pathway
Organism: Enhydra lutris kenyoni (northern sea otter) (Eukaryotes > Animals > Mammals > Carnivora)
The steps and any description are KEGG's general ones. This genome's genes are matched to them by orthology.

Interactions and regulation (reference wiring, genes placed by orthology):
- Key: -> activation, -| inhibition, => induced expression, =| repressed expression, --- binding, -+- dissociation, ..> indirect effect, -/- lost interaction, ... state change.
- 111145614 [CLTA] group (111145614 [CLTA], 111140858 [CLTB], 111142671 [CLTC], 111151260 [CLTC]) --- AP2A2 group (AP2A2, AP2A1, AP2B1, AP2M1, AP2S1)
- 111143801 [RAB3A] --- 111152143 [RIMS1]
- 111146031 [STXBP1] --- 111145554 [STX1A] group (111145554 [STX1A], 111150120 [STX1B_2_3], 111156414 [STX1B_2_3], 111162304 [STX1B_2_3])
- 111145554 [STX1A] group --- 111141440 [SNAP25]
- 111161127 [VAMP2] --- 111145554 [STX1A] group
- Calcium cation --- 111142135 [SYT1]
- 111145554 [STX1A] group --- 111161127 [VAMP2]

Genes:
- 111145697: dynamin-1 isoform X1 [K01528; EC 3.6.5.5]
- 111150646: dynamin-3 isoform X1 [K01528; EC 3.6.5.5]
- 111155413: V-type H+-transporting ATPase subunit H [K02144]
- 111151188: V-type proton ATPase catalytic subunit A [K02145; EC 7.1.2.2]
- 111146695: V-type H+-transporting ATPase subunit d [K02146]
- 111152837: V-type H+-transporting ATPase subunit d [K02146]
- 111148052: V-type proton ATPase subunit B, kidney isoform [K02147]
- 111155049: V-type proton ATPase subunit B, brain isoform [K02147]
- 111146645: V-type H+-transporting ATPase subunit C [K02148]
- 111154195: V-type H+-transporting ATPase subunit C [K02148]
- 111148774: V-type H+-transporting ATPase subunit D [K02149]
- 111155954: V-type H+-transporting ATPase subunit E [K02150]
- 111159822: V-type H+-transporting ATPase subunit E [K02150]
- 111152026: V-type H+-transporting ATPase subunit F [K02151]
- 111142544: V-type H+-transporting ATPase subunit G [K02152]
- 111146191: V-type H+-transporting ATPase subunit G [K02152]
- 111151163: V-type H+-transporting ATPase subunit G [K02152]
- 111152277: V-type H+-transporting ATPase subunit G [K02152]
- 111141215: V-type H+-transporting ATPase subunit e [K02153]
- 111154444: V-type H+-transporting ATPase subunit e [K02153]
- TCIRG1 (111150062): V-type proton ATPase 116 kDa subunit a [K02154]
- ATP6V0A1 (111151299): V-type proton ATPase 116 kDa subunit a isoform X1 [K02154]
- ATP6V0A4 (111151992): V-type proton ATPase 116 kDa subunit a [K02154]
- ATP6V0A2 (111156406): V-type proton ATPase 116 kDa subunit a [K02154]
- ATP6V0C (111156039): V-type H+-transporting ATPase 16kDa proteolipid subunit [K02155]
- ATP6V0B (111143472): V-type H+-transporting ATPase 21kDa proteolipid subunit [K03661]
- 111162543: voltage-dependent calcium channel P/Q type alpha-1A [K04344]
- 111145554: syntaxin 1A [K04560]
- 111145614: clathrin light chain A isoform X1 [K04644]
- 111140858: clathrin light chain B [K04645]
- 111142671: clathrin heavy chain 2 [K04646]
- 111151260: clathrin heavy chain 1 isoform X1 [K04646]
- 111145672: voltage-dependent calcium channel N type alpha-1B [K04849]
- 111144145: sodium- and chloride-dependent GABA transporter 1 [K05034]
- 111157387: sodium-dependent noradrenaline transporter [K05035]
- 111153448: sodium-dependent dopamine transporter [K05036]
- 111151547: sodium-dependent serotonin transporter [K05037]
- 111143224: sodium- and chloride-dependent glycine transporter 1 [K05038]
- 111149935: sodium- and chloride-dependent glycine transporter 2 [K05038]
- 111141138: sodium-dependent proline transporter [K05040]
- 111144092: sodium- and chloride-dependent GABA transporter 3 [K05044]
- 111159720: sodium- and chloride-dependent betaine transporter isoform X1 [K05045]
- 111159726: sodium- and chloride-dependent GABA transporter 2 [K05046]
- 111153579: excitatory amino acid transporter 3 [K05612]
- 111149732: excitatory amino acid transporter 2 [K05613]
- 111140916: excitatory amino acid transporter 1 isoform X1 [K05614]
- 111144151: excitatory amino acid transporter 4 isoform X1 [K05617]
- 111143283: excitatory amino acid transporter 5 isoform X1 [K05618]
- 111158089: vesicle-fusing ATPase [K06027; EC 3.6.4.6]
- 111143801: ras-related protein Rab-3A [K07882]
- 111145222: synaptic vesicular amine transporter [K08155]
- 111157071: chromaffin granule amine transporter [K08155]
- 111150120: syntaxin-3 [K08486]
- 111156414: syntaxin-2 isoform X1 [K08486]
- 111162304: syntaxin-1B [K08486]
- AP2A2 (111149627): AP-2 complex subunit alpha-2 isoform X1 [K11824]
- AP2A1 (111160560): AP-2 complex subunit alpha-1 isoform X1 [K11824]
- AP2B1 (111151383): AP-2 complex subunit beta-1 [K11825]
- AP2M1 (111148498): AP-2 complex subunit mu-1 [K11826]
- AP2S1 (111160803): AP-2 complex subunit sigma-1 [K11827]
- 111142222: vesicular glutamate transporter 3 isoform X1 [K12302]
- 111149966: vesicular glutamate transporter 2 [K12302]
- 111160629: vesicular glutamate transporter 1 isoform X1 [K12302]
- 111161127: vesicle-associated membrane protein 2 [K13504]
- 111145430: vesicular acetylcholine transporter [K14636]
- 111141928: vesicular inhibitory amino acid transporter [K15015]
- 111142135: synaptotagmin-1 [K15290]
- 111152143: regulating synaptic membrane exocytosis protein 1 isoform X1 [K15291]
- 111146031: syntaxin-binding protein 1 isoform X1 [K15292]
- 111144141: protein unc-13 homolog A [K15293]
- 111160683: alpha-soluble NSF attachment protein [K15296]
- 111141440: synaptosomal-associated protein 25 [K18211]
- 111162433: dynamin-2 isoform X1 [K23484; EC 3.6.5.5]

Name of this pathway: Synaptic vesicle cycle - Enhydra lutris kenyoni (northern sea otter)
KEGG pathway elk04721
Class: Organismal Systems > Nervous system

Communication between neurons is mediated by the release of neurotransmitter from synaptic vesicles (SVs). At the nerve terminal, SVs cycle through repetitive episodes of exocytosis and endocytosis. SVs are filled with neurotransmitters by active transport. The loaded SVs are then docked at a specialized region of the presynaptic plasma membrane known as the active zone, where they undergo a priming reaction. Upon arrival of an action potential, Ca2+ enters through voltage-gated channels and neurotransmitter is released by exocytosis, usually in less than a millisecond. After fusion, the vesicle is retrieved by endocytosis and reloaded for another round of exocytosis.
